L-tyrosine biosynthesis in Mesobacillus persicus

Class: Amino-acid biosynthesis. Proteins placed by automatic annotation (unreviewed entries).

Sub-pathway: (4-hydroxyphenyl)pyruvate from prephenate (NAD(+) route)
Step 1 of 1: prephenate dehydrogenase (EC 1.3.1.12). Genes: SAMN05192533_106117 (A0A1H8BPK6)
  prephenate + NAD(+) = 3-(4-hydroxyphenyl)pyruvate + CO2 + NADH [RHEA:13869]
